# Vancomycin resistance - Weissella tructae WS08
KEGG pathway wce01502
Organism: Weissella tructae WS08 (Prokaryotes > Bacteria > Bacilli > Weissella)
Projected from a reference pathway through KEGG orthologs, so not all of it need apply to this organism.
Only part of this genome's gene assignments is listed here.
Class: Human Diseases > Drug resistance: antimicrobial

Genes
  WS08_0299: Phospho-N-acetylmuramoyl-pentapeptide-transferase [K01000; EC 2.7.8.13]
  WS08_0065: Alanine racemase [K01775; EC 5.1.1.1]
  WS08_0924: D-alanine--D-alanine ligase [K01921; EC 6.3.2.4]
  WS08_0104: UDP-N-acetylmuramoyl-tripeptide--D-alanyl-D-alanine ligase [K01929; EC 6.3.2.10]
  WS08_0301: UDP-N-acetylglucosamine--N-acetylmuramyl-(pentapeptide) pyrophosphoryl-undecaprenol N-acetylglucosamine transferase [K02563; EC 2.4.1.227]
  WS08_1128: D-alanyl-D-alanine carboxypeptidase [K07260; EC 3.4.17.14]
  WS08_0838: D-alanyl-D-alanine dipeptidase [K08641; EC 3.4.13.22]
